Pathway: Ribosome biogenesis in eukaryotes - Haliangium ochraceum
KEGG pathway hoh03008
Organism: Haliangium ochraceum (Prokaryotes > Bacteria > Myxococcota > Haliangium)
The steps and any description are KEGG's general ones. This genome's genes are matched to them by orthology.
Class: Genetic Information Processing > Translation

Genes
* Hoch_3545: ribonuclease III [K03685; EC 3.1.26.3]
* Hoch_5181: Exonuclease RNase T and DNA polymerase III [K13288; EC 3.1.-.-]
